Glycerophospholipid metabolism in Lelliottia amnigena (part 2 of 2)
Subsystem of Lelliottia_amnigena_S16_bc16_testmultiplegenomes (TheMEMOLab/SalmonMicrobialGenomeAtlas_SMGA), a genome-scale metabolic model of Lelliottia amnigena. It holds 161 reactions and 28 genes.

83. stearoyl-cardiolipin synthase
   2 Phosphatidylglycerol (dioctadecanoyl, n-C18:0) ⇌ cardiolipin (tetraoctadecanoyl, n-C18:0) + Glycerol  (cytosol)

84. Glycerol dehydrogenase, EC 1.1.1.6
   Glycerol + Nicotinamide adenine dinucleotide → glycerone + proton + Nicotinamide adenine dinucleotide - reduced  (cytosol)
   Genes: Lelliottia_amnigena_S16_bc16__testmultiplegenomes.RAST.CDS.2536 or Lelliottia_amnigena_S16_bc16__testmultiplegenomes.RAST.CDS.2535

85. Glycerol Kinase, EC 2.7.1.30
   ATP + Glycerol → ADP + Glycerol 3-phosphate + proton  (cytosol)
   Genes: Lelliottia_amnigena_S16_bc16__testmultiplegenomes.RAST.CDS.2519

86. anteisopentadecanoyl-CDPdiacylglycerolsn-glycerol-3-phosphate 3-phosphatidyltransferase
   CDP-1,2-dianteisopentadecanoylglycerol (12-methyl-tetradecanoyl, anteiso-C15) + Glycerol 3-phosphate → CMP + proton + Phosphatidylglycerophosphate (12-methyl-tetradecanoyl, anteiso-C15)  (cytosol)
   Genes: Lelliottia_amnigena_S16_bc16__testmultiplegenomes.RAST.CDS.4369

87. anteisopentadecanoyl-Phosphatidylglycerophosphate phosphohydrolase
   Water + Phosphatidylglycerophosphate (12-methyl-tetradecanoyl, anteiso-C15) → Phosphatidylglycerol (12-methyl-tetradecanoyl, anteiso-C15) + hydrogenphosphate  (cytosol)
   Genes: Lelliottia_amnigena_S16_bc16__testmultiplegenomes.RAST.CDS.4701

88. anteisoheptadecanoyl-CDPdiacylglycerolsn-glycerol-3-phosphate 3-phosphatidyltransferase
   CDP-1,2-dianteisoheptadecanoylglycerol (14-methyl-hexadecanoyl, anteiso-C17) + Glycerol 3-phosphate → CMP + proton + Phosphatidylglycerophosphate (14-methyl-hexadecanoyl, anteiso-C17)  (cytosol)
   Genes: Lelliottia_amnigena_S16_bc16__testmultiplegenomes.RAST.CDS.4369

89. anteisoheptadecanoyl-Phosphatidylglycerophosphate phosphohydrolase
   Water + Phosphatidylglycerophosphate (14-methyl-hexadecanoyl, anteiso-C17) → Phosphatidylglycerol (14-methyl-hexadecanoyl, anteiso-C17) + hydrogenphosphate  (cytosol)
   Genes: Lelliottia_amnigena_S16_bc16__testmultiplegenomes.RAST.CDS.4701

90. isotetradecanoyl-CDPdiacylglycerolsn-glycerol-3-phosphate 3-phosphatidyltransferase
   CDP-1,2-diisotetradecanoylglycerol (12-methyl-tridecanoyl, iso-C14) + Glycerol 3-phosphate → CMP + proton + Phosphatidylglycerophosphate (12-methyltridecanoyl, iso-C14)  (cytosol)
   Genes: Lelliottia_amnigena_S16_bc16__testmultiplegenomes.RAST.CDS.4369

91. isotetradecanoyl-Phosphatidylglycerophosphate phosphohydrolase
   Water + Phosphatidylglycerophosphate (12-methyltridecanoyl, iso-C14) → Phosphatidylglycerol (12-methyltridecanoyl, iso-C14) + hydrogenphosphate  (cytosol)
   Genes: Lelliottia_amnigena_S16_bc16__testmultiplegenomes.RAST.CDS.4701

92. isopentadecanoyl-CDPdiacylglycerolsn-glycerol-3-phosphate 3-phosphatidyltransferase
   CDP-1,2-diisopentadecanoylglycerol (13-methyl-tetradecanoyl, iso-C15) + Glycerol 3-phosphate → CMP + proton + Phosphatidylglycerophosphate (13-methyltetradecanoyl, iso-C15)  (cytosol)
   Genes: Lelliottia_amnigena_S16_bc16__testmultiplegenomes.RAST.CDS.4369

93. isopentadecanoyl-Phosphatidylglycerophosphate phosphohydrolase
   Water + Phosphatidylglycerophosphate (13-methyltetradecanoyl, iso-C15) → Phosphatidylglycerol (13-methyltetradecanoyl, iso-C15) + hydrogenphosphate  (cytosol)
   Genes: Lelliottia_amnigena_S16_bc16__testmultiplegenomes.RAST.CDS.4701

94. isohexadecanoyl-CDPdiacylglycerolsn-glycerol-3-phosphate 3-phosphatidyltransferase
   CDP-1,2-diisohexadecanoylglycerol (14-methyl-pentadecanoyl, iso-C16) + Glycerol 3-phosphate → CMP + proton + Phosphatidylglycerophosphate (14-methylpentadecanoyl, iso-C16)  (cytosol)
   Genes: Lelliottia_amnigena_S16_bc16__testmultiplegenomes.RAST.CDS.4369

95. isohexadecanoyl-Phosphatidylglycerophosphate phosphohydrolase
   Water + Phosphatidylglycerophosphate (14-methylpentadecanoyl, iso-C16) → Phosphatidylglycerol (14-methylpentadecanoyl, iso-C16) + hydrogenphosphate  (cytosol)
   Genes: Lelliottia_amnigena_S16_bc16__testmultiplegenomes.RAST.CDS.4701

96. isoheptadecanoyl-CDPdiacylglycerolsn-glycerol-3-phosphate 3-phosphatidyltransferase
   CDP-1,2-diisoheptadecanoylglycerol (15-methyl-hexadecanoyl, iso-C17) + Glycerol 3-phosphate → CMP + proton + Phosphatidylglycerophosphate (15-methyl-hexadecanoyl, iso-C17)  (cytosol)
   Genes: Lelliottia_amnigena_S16_bc16__testmultiplegenomes.RAST.CDS.4369

97. isoheptadecanoyl-Phosphatidylglycerophosphate phosphohydrolase
   Water + Phosphatidylglycerophosphate (15-methyl-hexadecanoyl, iso-C17) → Phosphatidylglycerol (15-methyl-hexadecanoyl, iso-C17) + hydrogenphosphate  (cytosol)
   Genes: Lelliottia_amnigena_S16_bc16__testmultiplegenomes.RAST.CDS.4701

98. Phosphatidylserine syntase (n-C18:0), EC 2.7.8.8
   CDP-1,2-dioctadecanoylglycerol + L-serine → CMP + proton + phosphatidylserine (dioctadecanoyl, n-C18:0)  (cytosol)
   Genes: Lelliottia_amnigena_S16_bc16__testmultiplegenomes.RAST.CDS.3669

99. Phosphatidylserine decarboxylase (n-C18:0), EC 4.1.1.65
   proton + phosphatidylserine (dioctadecanoyl, n-C18:0) → Carbon dioxide + phosphatidylethanolamine (dioctadecanoyl, n-C18:0)  (cytosol)
   Genes: Lelliottia_amnigena_S16_bc16__testmultiplegenomes.RAST.CDS.2000

100. diacylglycerol kinase (n-C18:1)
   1,2-Diacyl-sn-glycerol (dioctadec-11-enoyl, n-C18:1) + ATP → ADP + proton + 1,2-dioctadec-11-enoyl-sn-glycerol 3-phosphate  (cytosol)
   Genes: Lelliottia_amnigena_S16_bc16__testmultiplegenomes.RAST.CDS.2107

101. Glycerophosphodiester Phosphodiesterase (Glycerophosphocholine), EC 3.1.4.2, 3.1.4.46
   sn-Glycero-3-phosphocholine + Water → Choline + Glycerol 3-phosphate + proton  (cytosol)
   Genes: Lelliottia_amnigena_S16_bc16__testmultiplegenomes.RAST.CDS.2737

102. Glycerophosphodiester phosphodiesterase (Glycerophosphoserine), EC 3.1.4.46
   Glycerophosphoserine + Water → Glycerol 3-phosphate + proton + L-serine  (cytosol)
   Genes: Lelliottia_amnigena_S16_bc16__testmultiplegenomes.RAST.CDS.2737

103. anteisopentadecanoyl-CDPdiacylglycerol-serine O-phosphatidyltransferase
   CDP-1,2-dianteisopentadecanoylglycerol (12-methyl-tetradecanoyl, anteiso-C15) + L-serine → CMP + proton + Phosphatidylserine (12-methyl-tetradecanoyl, anteiso-C15)  (cytosol)
   Genes: Lelliottia_amnigena_S16_bc16__testmultiplegenomes.RAST.CDS.3669

104. anteisopentadecanoyl-phosphatidylserine decarboxylase
   proton + Phosphatidylserine (12-methyl-tetradecanoyl, anteiso-C15) → Carbon dioxide + Phosphatidylethanolamine (12-methyl-tetradecanoyl, anteiso-C15)  (cytosol)
   Genes: Lelliottia_amnigena_S16_bc16__testmultiplegenomes.RAST.CDS.2000

105. anteisoheptadecanoyl-CDPdiacylglycerol-serine O-phosphatidyltransferase
   CDP-1,2-dianteisoheptadecanoylglycerol (14-methyl-hexadecanoyl, anteiso-C17) + L-serine → CMP + proton + Phosphatidylserine (14-methyl-hexadecanoyl, anteiso-C17)  (cytosol)
   Genes: Lelliottia_amnigena_S16_bc16__testmultiplegenomes.RAST.CDS.3669

106. anteisoheptadecanoyl-phosphatidylserine decarboxylase
   proton + Phosphatidylserine (14-methyl-hexadecanoyl, anteiso-C17) → Carbon dioxide + Phosphatidylethanolamine (14-methyl-hexadecanoyl, anteiso-C17)  (cytosol)
   Genes: Lelliottia_amnigena_S16_bc16__testmultiplegenomes.RAST.CDS.2000

107. isotetradecanoyl-CDPdiacylglycerol-serine O-phosphatidyltransferase
   CDP-1,2-diisotetradecanoylglycerol (12-methyl-tridecanoyl, iso-C14) + L-serine → CMP + proton + Phosphatidylserine (12-methyl-tridecanoyl, iso-C14)  (cytosol)
   Genes: Lelliottia_amnigena_S16_bc16__testmultiplegenomes.RAST.CDS.3669

108. isotetradecanoyl-phosphatidylserine decarboxylase
   proton + Phosphatidylserine (12-methyl-tridecanoyl, iso-C14) → Carbon dioxide + Phosphatidylethanolamine (12-methyl-tridecanoyl, iso-C14)  (cytosol)
   Genes: Lelliottia_amnigena_S16_bc16__testmultiplegenomes.RAST.CDS.2000

109. isopentadecanoyl-CDPdiacylglycerol-serine O-phosphatidyltransferase
   CDP-1,2-diisopentadecanoylglycerol (13-methyl-tetradecanoyl, iso-C15) + L-serine → CMP + proton + Phosphatidylserine (13-methyl-tetradecanoyl, iso-C15)  (cytosol)
   Genes: Lelliottia_amnigena_S16_bc16__testmultiplegenomes.RAST.CDS.3669

110. isopentadecanoyl-phosphatidylserine decarboxylase
   proton + Phosphatidylserine (13-methyl-tetradecanoyl, iso-C15) → Carbon dioxide + Phosphatidylethanolamine (13-methyl-tetradecanoyl, iso-C15)  (cytosol)
   Genes: Lelliottia_amnigena_S16_bc16__testmultiplegenomes.RAST.CDS.2000

111. isohexadecanoyl-CDPdiacylglycerol-serine O-phosphatidyltransferase
   CDP-1,2-diisohexadecanoylglycerol (14-methyl-pentadecanoyl, iso-C16) + L-serine → CMP + proton + Phosphatidylserine (14-methyl-pentadecanoyl, iso-C16)  (cytosol)
   Genes: Lelliottia_amnigena_S16_bc16__testmultiplegenomes.RAST.CDS.3669

112. isohexadecanoyl-phosphatidylserine decarboxylase
   proton + Phosphatidylserine (14-methyl-pentadecanoyl, iso-C16) → Carbon dioxide + Phosphatidylethanolamine (14-methyl-pentadecanoyl, iso-C16)  (cytosol)
   Genes: Lelliottia_amnigena_S16_bc16__testmultiplegenomes.RAST.CDS.2000

113. isoheptadecanoyl-CDPdiacylglycerol-serine O-phosphatidyltransferase
   CDP-1,2-diisoheptadecanoylglycerol (15-methyl-hexadecanoyl, iso-C17) + L-serine → CMP + proton + Phosphatidylserine (15-methyl-hexadecanoyl, iso-C17)  (cytosol)
   Genes: Lelliottia_amnigena_S16_bc16__testmultiplegenomes.RAST.CDS.3669

114. isoheptadecanoyl-phosphatidylserine decarboxylase
   proton + Phosphatidylserine (15-methyl-hexadecanoyl, iso-C17) → Carbon dioxide + Phosphatidylethanolamine (15-methyl-hexadecanoyl, iso-C17)  (cytosol)
   Genes: Lelliottia_amnigena_S16_bc16__testmultiplegenomes.RAST.CDS.2000

115. anteisoheptadecanoyl-Diacylglycerol kinase
   1,2-Dianteisoheptadecanoyl-sn-glycerol + ATP → ADP + proton + 1,2-dianteisoheptadecanoyl-sn-glycerol 3-phosphate (14-methyl-hexadecanoyl, anteiso-C17)  (cytosol)
   Genes: Lelliottia_amnigena_S16_bc16__testmultiplegenomes.RAST.CDS.2107

116. anteisoheptadecanoyl-phosphatidate cytidylyltransferase
   CTP + proton + 1,2-dianteisoheptadecanoyl-sn-glycerol 3-phosphate (14-methyl-hexadecanoyl, anteiso-C17) → CDP-1,2-dianteisoheptadecanoylglycerol (14-methyl-hexadecanoyl, anteiso-C17) + Diphosphate  (cytosol)
   Genes: Lelliottia_amnigena_S16_bc16__testmultiplegenomes.RAST.CDS.1593 or Lelliottia_amnigena_S16_bc16__testmultiplegenomes.RAST.CDS.1592

117. anteisopentadecanoyl-Diacylglycerol kinase
   1,2-Dianteisopentadecanoyl-sn-glycerol + ATP → ADP + proton + 1,2-dianteisopentadecanoyl-sn-glycerol 3-phosphate (12-methyl-tetradecanoyl, anteiso-C15)  (cytosol)
   Genes: Lelliottia_amnigena_S16_bc16__testmultiplegenomes.RAST.CDS.2107

118. anteisopentadecanoyl-phosphatidate cytidylyltransferase
   CTP + proton + 1,2-dianteisopentadecanoyl-sn-glycerol 3-phosphate (12-methyl-tetradecanoyl, anteiso-C15) → CDP-1,2-dianteisopentadecanoylglycerol (12-methyl-tetradecanoyl, anteiso-C15) + Diphosphate  (cytosol)
   Genes: Lelliottia_amnigena_S16_bc16__testmultiplegenomes.RAST.CDS.1592 or Lelliottia_amnigena_S16_bc16__testmultiplegenomes.RAST.CDS.1593

119. isoheptadecanoyl-Diacylglycerol kinase
   1,2-Diisoheptadecanoyl-sn-glycerol + ATP → ADP + proton + 1,2-diisoheptadecanoyl-sn-glycerol 3-phosphate (15-methyl-hexadecanoyl, iso-C17)  (cytosol)
   Genes: Lelliottia_amnigena_S16_bc16__testmultiplegenomes.RAST.CDS.2107

120. isoheptadecanoyl-phosphatidate cytidylyltransferase
   CTP + proton + 1,2-diisoheptadecanoyl-sn-glycerol 3-phosphate (15-methyl-hexadecanoyl, iso-C17) → CDP-1,2-diisoheptadecanoylglycerol (15-methyl-hexadecanoyl, iso-C17) + Diphosphate  (cytosol)
   Genes: Lelliottia_amnigena_S16_bc16__testmultiplegenomes.RAST.CDS.1592 or Lelliottia_amnigena_S16_bc16__testmultiplegenomes.RAST.CDS.1593

121. isohexadecanoyl-Diacylglycerol kinase
   1,2-Diisohexadecanoyl-sn-glycerol + ATP → ADP + proton + 1,2-diisohexadecanoyl-sn-glycerol 3-phosphate (14-methyl-pentadecanoyl, iso-C16)  (cytosol)
   Genes: Lelliottia_amnigena_S16_bc16__testmultiplegenomes.RAST.CDS.2107

122. isohexadecanoyl-phosphatidate cytidylyltransferase
   CTP + proton + 1,2-diisohexadecanoyl-sn-glycerol 3-phosphate (14-methyl-pentadecanoyl, iso-C16) → CDP-1,2-diisohexadecanoylglycerol (14-methyl-pentadecanoyl, iso-C16) + Diphosphate  (cytosol)
   Genes: Lelliottia_amnigena_S16_bc16__testmultiplegenomes.RAST.CDS.1592 or Lelliottia_amnigena_S16_bc16__testmultiplegenomes.RAST.CDS.1593

123. isopentadecanoyl-Diacylglycerol kinase
   1,2-Diisopentadecanoyl-sn-glycerol + ATP → ADP + proton + 1,2-diisopentadecanoyl-sn-glycerol 3-phosphate (13-methyl-tetradecanoyl, iso-C15)  (cytosol)
   Genes: Lelliottia_amnigena_S16_bc16__testmultiplegenomes.RAST.CDS.2107

124. isopentadecanoyl-phosphatidate cytidylyltransferase
   CTP + proton + 1,2-diisopentadecanoyl-sn-glycerol 3-phosphate (13-methyl-tetradecanoyl, iso-C15) → CDP-1,2-diisopentadecanoylglycerol (13-methyl-tetradecanoyl, iso-C15) + Diphosphate  (cytosol)
   Genes: Lelliottia_amnigena_S16_bc16__testmultiplegenomes.RAST.CDS.1592 or Lelliottia_amnigena_S16_bc16__testmultiplegenomes.RAST.CDS.1593

125. isotetradecanoyl-Diacylglycerol kinase
   1,2-Diisotetradecanoyl-sn-glycerol + ATP → ADP + proton + 1,2-diisotetradecanoyl-sn-glycerol 3-phosphate (12-methyl-tridecanoyl, iso-C14)  (cytosol)
   Genes: Lelliottia_amnigena_S16_bc16__testmultiplegenomes.RAST.CDS.2107

126. isotetradecanoyl-phosphatidate cytidylyltransferase
   CTP + proton + 1,2-diisotetradecanoyl-sn-glycerol 3-phosphate (12-methyl-tridecanoyl, iso-C14) → CDP-1,2-diisotetradecanoylglycerol (12-methyl-tridecanoyl, iso-C14) + Diphosphate  (cytosol)
   Genes: Lelliottia_amnigena_S16_bc16__testmultiplegenomes.RAST.CDS.1592 or Lelliottia_amnigena_S16_bc16__testmultiplegenomes.RAST.CDS.1593

127. Lysophospholipase L1 (2-acylglycerophosphoethanolamine, n-C12:0)
   1-Acyl-sn-glycero-3-phosphoethanolamine (n-C12:0) + Water → laurate + sn-Glycero-3-phosphoethanolamine + proton  (cytosol)
   Genes: Lelliottia_amnigena_S16_bc16__testmultiplegenomes.RAST.CDS.2602

128. Glycerophosphodiester phosphodiesterase (Glycerophosphoethanolamine), EC 3.1.4.2, 3.1.4.46
   sn-Glycero-3-phosphoethanolamine + Water → Ethanolamine + Glycerol 3-phosphate + proton  (cytosol)
   Genes: Lelliottia_amnigena_S16_bc16__testmultiplegenomes.RAST.CDS.2737

129. Lysophospholipase L1 (2-acylglycerophosphoethanolamine, n-C14:0)
   1-Acyl-sn-glycero-3-phosphoethanolamine (n-C14:0) + Water → sn-Glycero-3-phosphoethanolamine + proton + tetradecanoate (n-C14:0)  (cytosol)
   Genes: Lelliottia_amnigena_S16_bc16__testmultiplegenomes.RAST.CDS.2602

130. Lysophospholipase L1 (2-acylglycerophosphoethanolamine, n-C14:1)
   1-Acyl-sn-glycero-3-phosphoethanolamine (n-C14:1) + Water → sn-Glycero-3-phosphoethanolamine + proton + tetradecenoate (n-C14:1)  (cytosol)
   Genes: Lelliottia_amnigena_S16_bc16__testmultiplegenomes.RAST.CDS.2602

131. Lysophospholipase L1 (2-acylglycerophosphoethanolamine, n-C16:0)
   1-Acyl-sn-glycero-3-phosphoethanolamine (n-C16:0) + Water → sn-Glycero-3-phosphoethanolamine + proton + Hexadecanoate (n-C16:0)  (cytosol)
   Genes: Lelliottia_amnigena_S16_bc16__testmultiplegenomes.RAST.CDS.2602

132. Lysophospholipase L1 (2-acylglycerophosphoethanolamine, n-C16:1)
   1-Acyl-sn-glycero-3-phosphoethanolamine (n-C16:1) + Water → sn-Glycero-3-phosphoethanolamine + proton + Hexadecenoate (n-C16:1)  (cytosol)
   Genes: Lelliottia_amnigena_S16_bc16__testmultiplegenomes.RAST.CDS.2602

133. Lysophospholipase L1 (2-acylglycerophosphoglycerol, n-C12:0)
   1-Acyl-sn-glycero-3-phosphoglycerol (n-C12:0) + Water → laurate + Glycerophosphoglycerol + proton  (cytosol)
   Genes: Lelliottia_amnigena_S16_bc16__testmultiplegenomes.RAST.CDS.2602

134. Glycerophosphodiester phosphodiesterase (Glycerophosphoglycerol), EC 3.1.4.46
   Glycerophosphoglycerol + Water → Glycerol 3-phosphate + Glycerol + proton  (cytosol)
   Genes: Lelliottia_amnigena_S16_bc16__testmultiplegenomes.RAST.CDS.2737

135. Lysophospholipase L1 (2-acylglycerophosphoglycerol, n-C14:0)
   1-Acyl-sn-glycero-3-phosphoglycerol (n-C14:0) + Water → Glycerophosphoglycerol + proton + tetradecanoate (n-C14:0)  (cytosol)
   Genes: Lelliottia_amnigena_S16_bc16__testmultiplegenomes.RAST.CDS.2602

136. Lysophospholipase L1 (2-acylglycerophosphoglycerol, n-C14:1)
   1-Acyl-sn-glycero-3-phosphoglycerol (n-C14:1) + Water → Glycerophosphoglycerol + proton + tetradecenoate (n-C14:1)  (cytosol)
   Genes: Lelliottia_amnigena_S16_bc16__testmultiplegenomes.RAST.CDS.2602

137. Lysophospholipase L1 (2-acylglycerophosphoglycerol, n-C16:0)
   1-Acyl-sn-glycero-3-phosphoglycerol (n-C16:0) + Water → Glycerophosphoglycerol + proton + Hexadecanoate (n-C16:0)  (cytosol)
   Genes: Lelliottia_amnigena_S16_bc16__testmultiplegenomes.RAST.CDS.2602

138. Lysophospholipase L1 (2-acylglycerophosphoglycerol, n-C16:1)
   1-Acyl-sn-glycero-3-phosphoglycerol (n-C16:1) + Water → Glycerophosphoglycerol + proton + Hexadecenoate (n-C16:1)  (cytosol)
   Genes: Lelliottia_amnigena_S16_bc16__testmultiplegenomes.RAST.CDS.2602

139. Lysophospholipase L1 (2-acylglycerophosphoglycerol, n-C18:0)
   1-Acyl-sn-glycero-3-phosphoglycerol (n-C18:0) + Water → Glycerophosphoglycerol + proton + octadecanoate (n-C18:0)  (cytosol)
   Genes: Lelliottia_amnigena_S16_bc16__testmultiplegenomes.RAST.CDS.2602

140. Lysophospholipase L1 (2-acylglycerophosphoglycerol, n-C18:1)
   1-Acyl-sn-glycero-3-phosphoglycerol (n-C18:1) + Water → Glycerophosphoglycerol + proton + octadecenoate (n-C18:1)  (cytosol)
   Genes: Lelliottia_amnigena_S16_bc16__testmultiplegenomes.RAST.CDS.2602

141. Lysophospholipase L2 (2-acylglycerophosphotidate, n-C12:0), EC 3.1.1.5
   2-dodecanoyl-sn-glycerol 3-phosphate + Water → laurate + Glycerol 3-phosphate + 2 proton  (cytosol)
   Genes: Lelliottia_amnigena_S16_bc16__testmultiplegenomes.RAST.CDS.2602

142. Lysophospholipase L2 (2-acylglycerophosphotidate, n-C14:0), EC 3.1.1.5
   2-tetradecanoyl-sn-glycerol 3-phosphate + Water → Glycerol 3-phosphate + 2 proton + tetradecanoate (n-C14:0)  (cytosol)
   Genes: Lelliottia_amnigena_S16_bc16__testmultiplegenomes.RAST.CDS.2602

143. Lysophospholipase L2 (2-acylglycerophosphotidate, n-C14:1), EC 3.1.1.5
   2-tetradec-7-enoyl-sn-glycerol 3-phosphate + Water → Glycerol 3-phosphate + 2 proton + tetradecenoate (n-C14:1)  (cytosol)
   Genes: Lelliottia_amnigena_S16_bc16__testmultiplegenomes.RAST.CDS.2602

144. Lysophospholipase L2 (2-acylglycerophosphotidate, n-C16:0), EC 3.1.1.5
   2-hexadecanoyl-sn-glycerol 3-phosphate + Water → Glycerol 3-phosphate + 2 proton + Hexadecanoate (n-C16:0)  (cytosol)
   Genes: Lelliottia_amnigena_S16_bc16__testmultiplegenomes.RAST.CDS.2602

145. Lysophospholipase L2 (2-acylglycerophosphotidate, n-C16:1)
   2-hexadec-9-enoyl-sn-glycerol 3-phosphate + Water → Glycerol 3-phosphate + 2 proton + Hexadecenoate (n-C16:1)  (cytosol)
   Genes: Lelliottia_amnigena_S16_bc16__testmultiplegenomes.RAST.CDS.2602

146. Lysophospholipase L2 (2-acylglycerophosphotidate, n-C18:1)
   2-octadec-11-enoyl-sn-glycerol 3-phosphate + Water → Glycerol 3-phosphate + 2 proton + octadecenoate (n-C18:1)  (cytosol)
   Genes: Lelliottia_amnigena_S16_bc16__testmultiplegenomes.RAST.CDS.2602

147. Lysophospholipase L2 (2-acylglycerophosphoethanolamine, n-C12:0)
   2-Acyl-sn-glycero-3-phosphoethanolamine (n-C12:0) + Water → laurate + sn-Glycero-3-phosphoethanolamine + proton  (cytosol)
   Genes: Lelliottia_amnigena_S16_bc16__testmultiplegenomes.RAST.CDS.2602

148. Lysophospholipase L2 (2-acylglycerophosphoethanolamine, n-C14:0)
   2-Acyl-sn-glycero-3-phosphoethanolamine (n-C14:0) + Water → sn-Glycero-3-phosphoethanolamine + proton + tetradecanoate (n-C14:0)  (cytosol)
   Genes: Lelliottia_amnigena_S16_bc16__testmultiplegenomes.RAST.CDS.2602

149. Lysophospholipase L2 (2-acylglycerophosphoethanolamine, n-C14:1)
   2-Acyl-sn-glycero-3-phosphoethanolamine (n-C14:1) + Water → sn-Glycero-3-phosphoethanolamine + proton + tetradecenoate (n-C14:1)  (cytosol)
   Genes: Lelliottia_amnigena_S16_bc16__testmultiplegenomes.RAST.CDS.2602

150. Lysophospholipase L2 (2-acylglycerophosphoethanolamine, n-C16:0), EC 3.1.1.5
   2-Acyl-sn-glycero-3-phosphoethanolamine (n-C16:0) + Water → sn-Glycero-3-phosphoethanolamine + proton + Hexadecanoate (n-C16:0)  (cytosol)
   Genes: Lelliottia_amnigena_S16_bc16__testmultiplegenomes.RAST.CDS.2602

151. Lysophospholipase L2 (2-acylglycerophosphoethanolamine, n-C16:1)
   2-Acyl-sn-glycero-3-phosphoethanolamine (n-C16:1) + Water → sn-Glycero-3-phosphoethanolamine + proton + Hexadecenoate (n-C16:1)  (cytosol)
   Genes: Lelliottia_amnigena_S16_bc16__testmultiplegenomes.RAST.CDS.2602

152. Lysophospholipase L2 (2-acylglycerophosphoethanolamine, n-C18:0), EC 3.1.1.5
   2-Acyl-sn-glycero-3-phosphoethanolamine (n-C18:0) + Water → sn-Glycero-3-phosphoethanolamine + proton + octadecanoate (n-C18:0)  (cytosol)
   Genes: Lelliottia_amnigena_S16_bc16__testmultiplegenomes.RAST.CDS.2602

153. Lysophospholipase L2 (2-acylglycerophosphoethanolamine, n-C18:1)
   2-Acyl-sn-glycero-3-phosphoethanolamine (n-C18:1) + Water → sn-Glycero-3-phosphoethanolamine + proton + octadecenoate (n-C18:1)  (cytosol)
   Genes: Lelliottia_amnigena_S16_bc16__testmultiplegenomes.RAST.CDS.2602

154. Lysophospholipase L2 (2-acylglycerophosphoglycerol, n-C12:0)
   2-Acyl-sn-glycero-3-phosphoglycerol (n-C12:0) + Water → laurate + Glycerophosphoglycerol + proton  (cytosol)
   Genes: Lelliottia_amnigena_S16_bc16__testmultiplegenomes.RAST.CDS.2602

155. Lysophospholipase L2 (2-acylglycerophosphoglycerol, n-C14:0)
   2-Acyl-sn-glycero-3-phosphoglycerol (n-C14:0) + Water → Glycerophosphoglycerol + proton + tetradecanoate (n-C14:0)  (cytosol)
   Genes: Lelliottia_amnigena_S16_bc16__testmultiplegenomes.RAST.CDS.2602

156. Lysophospholipase L2 (2-acylglycerophosphoglycerol, n-C14:1)
   2-Acyl-sn-glycero-3-phosphoglycerol (n-C14:1) + Water → Glycerophosphoglycerol + proton + tetradecenoate (n-C14:1)  (cytosol)
   Genes: Lelliottia_amnigena_S16_bc16__testmultiplegenomes.RAST.CDS.2602

157. Lysophospholipase L2 (2-acylglycerophosphoglycerol, n-C16:0)
   2-Acyl-sn-glycero-3-phosphoglycerol (n-C16:0) + Water → Glycerophosphoglycerol + proton + Hexadecanoate (n-C16:0)  (cytosol)
   Genes: Lelliottia_amnigena_S16_bc16__testmultiplegenomes.RAST.CDS.2602

158. Lysophospholipase L2 (2-acylglycerophosphoglycerol, n-C16:1)
   2-Acyl-sn-glycero-3-phosphoglycerol (n-C16:1) + Water → Glycerophosphoglycerol + proton + Hexadecenoate (n-C16:1)  (cytosol)
   Genes: Lelliottia_amnigena_S16_bc16__testmultiplegenomes.RAST.CDS.2602

159. Lysophospholipase L2 (2-acylglycerophosphoglycerol, n-C18:0)
   2-Acyl-sn-glycero-3-phosphoglycerol (n-C18:0) + Water → Glycerophosphoglycerol + proton + octadecanoate (n-C18:0)  (cytosol)
   Genes: Lelliottia_amnigena_S16_bc16__testmultiplegenomes.RAST.CDS.2602

160. Lysophospholipase L2 (2-acylglycerophosphoglycerol, n-C18:1)
   2-Acyl-sn-glycero-3-phosphoglycerol (n-C18:1) + Water → Glycerophosphoglycerol + proton + octadecenoate (n-C18:1)  (cytosol)
   Genes: Lelliottia_amnigena_S16_bc16__testmultiplegenomes.RAST.CDS.2602

161. Malonyl-ACP synthase
   Acetoacetyl-ACP + Carbon dioxide + Coenzyme A → Acetyl-CoA + proton + Malonyl-[acyl-carrier protein]  (cytosol)
   Genes: Lelliottia_amnigena_S16_bc16__testmultiplegenomes.RAST.CDS.672